Organism: Gimesia chilikensis. Proteins placed by automatic annotation (unreviewed entries).

Member: UDP-3-O-(3-hydroxymyristoyl)glucosamine N-acyltransferase (EC 2.3.1.191). Genes: lpxD (HG66A1_11260, A0A517PJ68)
  a UDP-3-O-[(3R)-3-hydroxyacyl]-alpha-D-glucosamine + a (3R)-hydroxyacyl-[ACP] = a UDP-2-N,3-O-bis[(3R)-3-hydroxyacyl]-alpha-D-glucosamine + holo-[ACP] + H(+) [RHEA:53836]

Pathway: LPS lipid A biosynthesis (bacterial outer membrane biogenesis) in Gimesia chilikensis.
